A KEGG organism pathway
Organism: Pteropus alecto (black flying fox) (Eukaryotes > Animals > Mammals > Chiroptera)
Genes are placed on KEGG's reference pathway by orthology. The organism may not use every step.

Genes:
ADA (102879446): adenosine deaminase isoform X5 [K01488; EC 3.5.4.4]
CD40 (102890443): tumor necrosis factor receptor superfamily member 5 isoform X1 [K03160]
CD40LG (102885468): CD40 ligand [K03161]
UNG (102887705): uracil-DNA glycosylase [K03648; EC 3.2.2.27]
IL2RG (102888070): cytokine receptor common subunit gamma [K05070]
IL7R (102889092): interleukin-7 receptor subunit alpha [K05072]
TNFRSF13B (102892580): tumor necrosis factor receptor superfamily member 13B [K05150]
TNFRSF13C (102888839): tumor necrosis factor receptor superfamily member 13C [K05151]
TAP1 (102893312): antigen peptide transporter 1 [K05653; EC 7.4.2.14]
TAP2 (102894050): antigen peptide transporter 2 [K05654; EC 7.4.2.14]
LCK (102891182): tyrosine-protein kinase Lck [K05856; EC 2.7.10.2]
CD3D (102894486): T-cell surface glycoprotein CD3 delta chain [K06450]
CD3E (102894744): T-cell surface glycoprotein CD3 epsilon chain [K06451]
CD8A (102883844): T-cell surface glycoprotein CD8 alpha chain [K06458]
CD8B (102884096): T-cell surface glycoprotein CD8 beta chain [K06459]
CD19 (102885256): B-lymphocyte antigen CD19 [K06465]
PTPRC (102898377): receptor-type tyrosine-protein phosphatase C isoform X1 [K06478; EC 3.1.3.48]
CD79A (102894787): CD79A antigen [K06506]
102881394: LOW QUALITY PROTEIN: immunoglobulin lambda-like polypeptide 5 [K06554]
ICOS (102884694): inducible T-cell costimulator [K06713]
102892050: immunoglobulin heavy chain [K06856]
IKBKG (102880203): NF-kappa-B essential modulator isoform X1 [K07210]
102883976: tyrosine-protein kinase ZAP-70 [K07360; EC 2.7.10.2]
BTK (102878592): tyrosine-protein kinase BTK [K07370; EC 2.7.10.2]
BLNK (102889376): B-cell linker protein [K07371]
CIITA (102889981): MHC class II transactivator [K08060; EC 2.7.11.1]
RFX5 (102890997): DNA-binding protein RFX5 isoform X1 [K08061]
RFXANK (102888781): regulatory factor X-associated ankyrin-containing protein [K08062]
RFXAP (102898769): regulatory factor X-associated protein [K08063]
AIRE (102879366): autoimmune regulator [K10603]
RAG1 (102886891): V(D)J recombination-activating protein 1 [K10628; EC 2.3.2.27]
DCLRE1C (102898649): protein artemis isoform X1 [K10887; EC 3.1.-.-]
RAG2 (102887570): V(D)J recombination-activating protein 2 [K10988]
AICDA (102880164): single-stranded DNA cytosine deaminase [K10989; EC 3.5.4.38]
JAK3 (102898620): tyrosine-protein kinase JAK3 [K11218; EC 2.7.10.2]
ORAI1 (102883130): calcium release-activated calcium channel protein 1 isoform X1 [K16056]

The pathway described above: Primary immunodeficiency - Pteropus alecto (black flying fox)
KEGG pathway pale05340
Class: Human Diseases > Immune disease
